A KEGG organism pathway
Organism: Wohlfahrtiimonas chitiniclastica (Prokaryotes > Bacteria > other Gammaproteobacteria > Wohlfahrtiimonas)
The steps and any description are KEGG's general ones. This genome's genes are matched to them by orthology.

Reactions:
- L-Tyrosine <=> 3-(4-Hydroxyphenyl)pyruvate. L-Tyrosine + 2-Oxoglutarate <=> 3-(4-Hydroxyphenyl)pyruvate + L-Glutamate (R00734, EC 2.6.1.57, 2.6.1.9). Catalysed by histidinol-phosphate aminotransferase: hisC (PE074_05415); aromatic-amino-acid transaminase: PE074_01410.
- Prephenate => 3-(4-Hydroxyphenyl)pyruvate. Prephenate + NAD+ <=> 3-(4-Hydroxyphenyl)pyruvate + CO2 + NADH + H+ (R01728, EC 1.3.1.12). Catalysed by prephenate dehydrogenase: PE074_00230.

This pathway is Novobiocin biosynthesis - Wohlfahrtiimonas chitiniclastica.
KEGG pathway wcn00401
Class: Metabolism > Biosynthesis of other secondary metabolites
